GA12 biosynthesis

Organism: Physcomitrella patens
Source: MossCyc enzyme list, placed on PMN pathways by enzyme name (computationally predicted pathway/genome database)

Reactions in order:
1. H+ + ent-kaurene + dioxygen + NADPH => H2O + NADP+ + ent-kaurenol (EC 1.14.13.78; 1.14.13.78-RXN)
   enzyme: ent-kaur-16-ene oxidase, encoded by Pp3c20_830, Pp3c20_800
2. ent-kaurenol + NADPH + H+ + dioxygen => ent-kaurenal + NADP+ + 2 H2O (EC 1.14.13.78; RXN-5242)
   enzyme: ent-kaurenol 19-dehydrogenase, encoded by Pp3c20_830, Pp3c20_800
3. ent-kaurenal + NADPH + dioxygen => ent-kaur-16-en-19-oate + NADP+ + H2O (EC 1.14.13.78; RXN-7580)
   enzyme: ent-kaurenal 19-hydroxylase, encoded by Pp3c20_830, Pp3c20_800
4. H+ + ent-kaur-16-en-19-oate + dioxygen + NADPH => ent-7α-hydroxykaur-16-en-19-oate + H2O + NADP+ (EC 1.14.13.79; 1.14.13.79-RXN)
   no enzyme is linked to this step in the database
5. ent-7α-hydroxykaur-16-en-19-oate + NADPH + H+ + dioxygen => gibberellin A12-aldehyde + NADP+ + 2 H2O (EC 1.14.13.79; RXN1F-160)
   no enzyme is linked to this step in the database
6. gibberellin A12-aldehyde + NADPH + dioxygen => gibberellin A12 + NADP+ + H2O (EC 1.14.13.79; RXN1F-161)
   no enzyme is linked to this step in the database

Genes (1): PpKO

Identifier: PWY-5034
Synonyms: gibberellin A12 biosynthesis
Pathway class: Gibberellin and Gibberellin Precursor Biosynthesis
Part of: superpathway of gibberellin GA12 biosynthesis
Linked pathways: gibberellin A12 -> gibberellin biosynthesis I (non C-3, non C-13 hydroxylation) -> gibberellin biosynthesis II (early C-3 hydroxylation) -> gibberellin biosynthesis III (early C-13 hydroxylation); ent-kaurene -> ent-kaurene biosynthesis I
Evidence in the reference record: experimental
References: PMID 12805613

Summary (from the reference record of this pathway):
General information: The conversion of ent-kaurene into GA12 is the second step in the gibberellin biosynthesis pathway. In higher plants, this process occurs in the endoplasmic reticulum. This conversion requires six oxidation steps performed by two multifunctional enzymes: ent-kaurene oxidase, a membrane-associated cytochrome P450 monooxygenase and ent-kaurenoic acid oxidase another P450. The former catalyzes the sequential oxidation of the C-19 methyl group of ent-kaurene via the alcohol and the aldehyde to the carboxylic acid ent-kaurenoic acid; the latter catalyzes the triple oxidation of ent-kaurenoic acid first on C-7, then on C-6 (this step involves the contraction of ring B from six C atoms to five, thereby transforming the ent-kaurane carbon skeleton to the ent-gibberellane structure) and C-7 again to form GA12. GA12 is a branch point gibberellin in higher plants, further undergoing various oxidations and cyclizations to form the whole spectrum of gibberellins.
